IMP biosynthesis via salvage pathway in Caulifigura coniformis

Class: Purine metabolism. Proteins placed by automatic annotation (unreviewed entries).

Sub-pathway: IMP from hypoxanthine
Step 1 of 1: hypoxanthine phosphoribosyltransferase (EC 2.4.2.8). Genes: hpt (Pan44_06100, A0A517S8Z7)
  IMP + diphosphate = hypoxanthine + 5-phospho-alpha-D-ribose 1-diphosphate [RHEA:17973]
  GMP + diphosphate = guanine + 5-phospho-alpha-D-ribose 1-diphosphate [RHEA:25424]
